Glutathione metabolism in Phenylobacterium hankyongense

Class: Sulfur metabolism. Proteins placed by automatic annotation (unreviewed entries).

Member: glutathione gamma-glutamate hydrolase (EC 3.4.19.13); gamma-glutamyltransferase (EC 2.3.2.2). Genes: ggt (DJ021_09145, A0A328B2T6)
  an S-substituted glutathione + H2O = an S-substituted L-cysteinylglycine + L-glutamate [RHEA:59468]
  an N-terminal (5-L-glutamyl)-[peptide] + an alpha-amino acid = 5-L-glutamyl amino acid + an N-terminal L-alpha-aminoacyl-[peptide] [RHEA:23904]
  glutathione + H2O = L-cysteinylglycine + L-glutamate [RHEA:28807]
